Fatty Acid Degradation in Mycobacterium lacus DSM 44577
Subsystem of EMBL GEMs Mycobacterium lacus DSM 44577, a genome-scale metabolic model of Mycobacterium lacus DSM 44577. It holds 3 reactions and 9 genes.
The model file names no subsystems; reactions are grouped by the subsystem or pathway that their identifiers have in BiGG, VMH, KEGG or MetaCyc, so a group may be only a fragment of its pathway.

1. Acyl-CoA dehydrogenase (butanoyl-CoA), EC 1.3.99.2
   Crotonoyl-CoA + H+ + NADH => Butanoyl-CoA + NAD+  (cytosol)
   Genes: WP_085156665.1 or WP_085158590.1 or WP_085160444.1 or WP_085160630.1 or WP_085162378.1

2. Acyl-CoA dehydrogenase (hexanoyl-CoA), EC 1.3.1.44
   H+ + Trans-Hex-2-enoyl-CoA + NADH => Hexanoyl-CoA (n-C6:0CoA) + NAD+  (cytosol)
   Genes: WP_085158590.1 or WP_085160444.1 or WP_085162378.1

3. Fatty acid  CoA ligase  tetradecanoate
   ATP + CoA + Tetradecanoate (n-C14:0) => AMP + Diphosphate + Tetradecanoyl-CoA (n-C14:0CoA)  (cytosol)
   Genes: WP_085155859.1 or WP_085158558.1 or WP_085162781.1 or WP_085162837.1

Genes: WP_085156665.1, WP_085158590.1, WP_085160444.1, WP_085160630.1, WP_085162378.1, WP_085155859.1, WP_085158558.1, WP_085162781.1, WP_085162837.1